Organism: Spirodela polyrhiza
Source: MapMan bin assignment (MapMan store resource 545)

Genes assigned to this bin (6):
spipo22g0035200, spipo22g0035300, spipo23g0021600, spipo29g0000700, spipo3g0034000, spipo6g0070800

MapMan bin: Carbohydrate metabolism > nucleotide sugar biosynthesis > UDP-D-xylose biosynthesis > UDP-D-glucuronic acid decarboxylase
Identifier: 3.13.5.1
Parent bin: Carbohydrate metabolism > nucleotide sugar biosynthesis > UDP-D-xylose biosynthesis
